Organism: Aliidiomarina haloalkalitolerans. Proteins placed by automatic annotation (unreviewed entries).

Sub-pathway: phosphatidylglycerol from CDP-diacylglycerol
Step 2 of 2: phosphatidylglycerophosphatase (EC 3.1.3.27). Genes: CWE06_07435 (A0A432VTX2)
  a 1,2-diacyl-sn-glycero-3-phospho-(1'-sn-glycero-3'-phosphate) + H2O = a 1,2-diacyl-sn-glycero-3-phospho-(1'-sn-glycerol) + phosphate [RHEA:33751]

Pathway: phosphatidylglycerol biosynthesis (phospholipid metabolism) in Aliidiomarina haloalkalitolerans.
